Pathway: Biotin metabolism - Haloterrigena salifodinae
KEGG pathway hsal00780
Organism: Haloterrigena salifodinae (Prokaryotes > Archaea > Methanobacteriota > Haloterrigena)
Projected from a reference pathway through KEGG orthologs, so not all of it need apply to this organism.
Class: Metabolism > Metabolism of cofactors and vitamins

Biotin biosynthesis, BioU pathway, pimeloyl-ACP/CoA => biotin (module M00950, complete in this genome):
1. Pimeloyl-[acyl-carrier protein] => 8-Amino-7-oxononanoate. Pimeloyl-[acyl-carrier protein] + L-Alanine <=> 8-Amino-7-oxononanoate + Acyl-carrier protein + CO2 (R10124, EC 2.3.1.47). Catalysed by 8-amino-7-oxononanoate synthase: JMJ58_19840.
2. New starting compound: Pimeloyl-CoA => 8-Amino-7-oxononanoate. Pimeloyl-CoA + L-Alanine <=> 8-Amino-7-oxononanoate + CoA + CO2 (R03210, EC 2.3.1.47). Catalysed by 8-amino-7-oxononanoate synthase: JMJ58_19840.
3. 8-Amino-7-oxononanoate => 8-Amino-7-(carboxyamino)nonanoate. 8-Amino-7-oxononanoate + Protein lysine + CO2 <=> 8-Amino-7-(carboxyamino)nonanoate + [Protein]-(S)-2-amino-6-oxohexanoate (R12935, EC 2.6.1.121). Catalysed by 8-amino-7-oxononanoate carboxylating dehydrogenase: JMJ58_19845.
4. 8-Amino-7-(carboxyamino)nonanoate => Dethiobiotin. 8-Amino-7-(carboxyamino)nonanoate + ATP <=> Dethiobiotin + ADP + Orthophosphate (R12934, EC 6.3.3.3). Catalysed by dethiobiotin synthetase: bioD (JMJ58_19835).
5. Dethiobiotin => Biotin. Dethiobiotin + Sulfur donor + 2 S-Adenosyl-L-methionine + 2 e- + 2 H+ <=> Biotin + 2 L-Methionine + 2 5'-Deoxyadenosine (R01078, EC 2.8.1.6). Catalysed by biotin synthase: bioB (JMJ58_19850).

Further reactions:
  3-Ketoglutaryl-[acp] methyl ester => 3-Hydroxyglutaryl-[acp] methyl ester. 3-Ketoglutaryl-[acp] methyl ester + NADPH + H+ <=> 3-Hydroxyglutaryl-[acp] methyl ester + NADP+ (R10116, EC 1.1.1.100). Catalysed by 3-oxoacyl-[acyl-carrier protein] reductase: JMJ58_01065, JMJ58_12155, JMJ58_13025, fabG (JMJ58_15140), JMJ58_16575.
  3-Ketopimeloyl-[acp] methyl ester => 3-Hydroxypimeloyl-[acp] methyl ester. 3-Ketopimeloyl-[acp] methyl ester + NADPH + H+ <=> 3-Hydroxypimeloyl-[acp] methyl ester + NADP+ (R10120, EC 1.1.1.100). Catalysed by 3-oxoacyl-[acyl-carrier protein] reductase: JMJ58_01065, JMJ58_12155, JMJ58_13025, fabG, JMJ58_16575.
  7,8-Diaminononanoate => Dethiobiotin. ATP + 7,8-Diaminononanoate + CO2 <=> ADP + Orthophosphate + Dethiobiotin (R03182, EC 6.3.3.3). Catalysed by dethiobiotin synthetase: bioD.
  Biotin => Biotinyl-5'-AMP. ATP + Biotin <=> Diphosphate + Biotinyl-5'-AMP (R01074, EC 6.3.4.15). Catalysed by BirA family transcriptional regulator, biotin operon repressor / biotin---[acetyl-CoA-carboxylase] ligase: JMJ58_15500.
  Biotinyl-5'-AMP => Holo-[carboxylase]. Biotinyl-5'-AMP + Apo-[carboxylase] <=> AMP + Holo-[carboxylase] (R05145, EC 6.3.4.15). Catalysed by BirA family transcriptional regulator, biotin operon repressor / biotin---[acetyl-CoA-carboxylase] ligase: JMJ58_15500.

Modules complete in this genome:
  Biotin biosynthesis, BioU pathway, pimeloyl-ACP/CoA => biotin (M00950)
